Organism: Carica papaya
Source: MapMan bin assignment (PLAZA 5.0)

Genes assigned to this bin (3):
- Cpa.g.sc9.215
- Cpa.g.sc46.61
- Cpa.g.sc37.176

MapMan bin: Protein translocation > chloroplast > outer envelope TOC translocation system > receptor GTPase (Toc90/120/132/159)
Identifier: 23.1.2.2
Parent bin: Protein translocation > chloroplast > outer envelope TOC translocation system
